tRNA modification in Fibrella ES10-3-2-2

Genome GCF_002108455.1 (Bacteroidota); 32 of 67 orthologous groups present.

- DusA, tRNA-dihydrouridine synthase (COG0042; EC 1.3.1.91): A6C57_RS13595 (WP_085415124.1, 330 aa)
- MiaA, tRNA A37 N6-isopentenylltransferase MiaA (COG0324; EC 2.5.1.75): A6C57_RS10405 (WP_085412059.1, 289 aa), A6C57_RS14585 (WP_157510623.1, 303 aa)
- MiaB, tRNA A37 methylthiotransferase MiaB (COG0621; EC 2.8.4.3): A6C57_RS06510 (WP_085411331.1, 446 aa), A6C57_RS13355 (WP_085412590.1, 472 aa), A6C57_RS20305 (WP_085415206.1, 444 aa)
- TsaB, tRNA A37 threonylcarbamoyladenosine modification protein TsaB (COG1214): A6C57_RS02050 (WP_085410506.1, 232 aa)
- TsaC, tRNA A37 threonylcarbamoyladenosine synthetase subunit TsaC/SUA5/YrdC (COG0009; EC 2.7.7.87): A6C57_RS03455 (WP_085410762.1, 212 aa), A6C57_RS19555 (WP_085413797.1, 174 aa), A6C57_RS24055 (WP_085414610.1, 324 aa)
- TsaD, tRNA A37 threonylcarbamoyltransferase TsaD (COG0533; EC 2.3.1.234): A6C57_RS02185 (WP_085410532.1, 336 aa)
- TsaE, tRNA A37 threonylcarbamoyladenosine biosynthesis protein TsaE (COG0802): A6C57_RS17990 (WP_229364909.1, 139 aa)
- TrmB, tRNA G46 N7-methylase TrmB (COG0220; EC 2.1.1.33): A6C57_RS20115 (WP_085413900.1, 221 aa)
- TrmD, tRNA G37 N-methylase TrmD (COG0336; EC 2.1.1.228): A6C57_RS17750 (WP_085413388.1, 225 aa)
- MnmA, tRNA U34 2-thiouridine synthase MnmA/TrmU, contains the PP-loop ATPase domain (COG0482; EC 2.8.1.13): A6C57_RS24755 (WP_085414736.1, 374 aa)
- MnmC, tRNA U34 5-methylaminomethyl-2-thiouridine-forming methyltransferase MnmC (COG4121; EC 2.1.1.61): A6C57_RS06340 (WP_085411296.1, 219 aa)
- MnmE, tRNA U34 5-carboxymethylaminomethyl modifying GTPase MnmE/TrmE (COG0486): A6C57_RS00895 (WP_085414954.1, 475 aa)
- MnmG, tRNA U34 5-carboxymethylaminomethyl modifying enzyme MnmG/GidA (COG0445): A6C57_RS07810 (WP_085411586.1, 624 aa)
- PcnB, tRNA nucleotidyltransferase/poly(A) polymerase (COG0617; EC 2.7.7.72): A6C57_RS19550 (WP_085413796.1, 487 aa)
- QueA, S-adenosylmethionine:tRNA-ribosyltransferase-isomerase (queuine synthetase) (COG0809; EC 2.4.99.17): A6C57_RS05600 (WP_085411157.1, 398 aa), A6C57_RS11595 (WP_085412276.1, 347 aa)
- QueD, 6-pyruvoyl-tetrahydropterin synthase (COG0720; EC 4.1.2.50): A6C57_RS21065 (WP_085414074.1, 145 aa), A6C57_RS23335 (WP_085414476.1, 138 aa)
- QueE, 7-carboxy-7-deazaguanine synthase NrdG/QueE (COG0602; EC:4.3.99.3): A6C57_RS21915 (WP_085414232.1, 210 aa)
- QueG, Epoxyqueuosine reductase QueG (queuosine biosynthesis) (COG1600; EC 1.17.99.6): A6C57_RS24415 (WP_085414677.1, 310 aa)
- SelU, tRNA 2-selenouridine synthase SelU, contains rhodanese domain (COG2603; EC 2.5.1.-): A6C57_RS08845 (WP_085411775.1, 347 aa)
- SpoU, tRNA G18 (ribose-2'-O)-methylase SpoU (COG0566; EC 2.1.1.34): A6C57_RS00615 (WP_085410236.1, 180 aa), A6C57_RS16315 (WP_085413129.1, 249 aa), A6C57_RS26440 (WP_229364974.1, 395 aa)
- TadA, tRNA(Arg) A34 adenosine deaminase TadA (COG0590; EC 3.5.4.33): A6C57_RS09860 (WP_085411957.1, 145 aa), A6C57_RS23240 (WP_085414460.1, 159 aa)
- RluF, tRNA(Tyr)-35 pseudouridylate synthase RluF (COG1187): A6C57_RS02260 (WP_085410546.1, 312 aa), A6C57_RS18500 (WP_085413547.1, 208 aa), A6C57_RS25395 (WP_085414856.1, 660 aa)
- Tgt, Queuine/archaeosine tRNA-ribosyltransferase (COG0343; EC 2.4.2.29): A6C57_RS16330 (WP_085413131.1, 376 aa)
- TilS, tRNA(Ile)-lysidine synthase TilS/MesJ or tRNA-C32 2-thiocytidine synthase TtcA (COG0037; EC 6.3.4.19;EC 2.8.1.-): A6C57_RS24885 (WP_085414761.1, 468 aa)
- Trm4, tRNA-C34 or C48 C5-methylase Trm4/Trm9 (COG0144; EC:2.1.1.229;EC 2.1.1.-): A6C57_RS02895 (WP_085410658.1, 470 aa)
- TrmA, tRNA/tmRNA/rRNA uracil-C5-methylase, TrmA/RlmC/RlmD family (COG2265; EC 2.1.1.35;EC 2.1.1.189;EC 2.1.1.190): A6C57_RS13295 (WP_085415119.1, 257 aa), A6C57_RS18240 (WP_085413476.1, 482 aa), A6C57_RS19760 (WP_085413838.1, 400 aa)
- CmoM, tRNA-U34 5-carboxymethoxyuridine methylase CmoM (COG2227; EC:2.1.1.-): A6C57_RS05920 (WP_085411218.1, 224 aa), A6C57_RS07805 (WP_085411585.1, 292 aa), A6C57_RS08745 (WP_085411757.1, 408 aa), A6C57_RS08770 (WP_085411761.1, 225 aa), A6C57_RS14205 (WP_085412732.1, 225 aa), A6C57_RS17825 (WP_085413401.1, 256 aa), A6C57_RS24230 (WP_085414642.1, 255 aa)
- TapT, tRNA-U47 aminocarboxypropyltransferase TapT (COG1187; EC:2.5.1.25): A6C57_RS02260 (WP_085410546.1, 312 aa), A6C57_RS18500 (WP_085413547.1, 208 aa), A6C57_RS25395 (WP_085414856.1, 660 aa)
- TrmN6, tRNA1(Val) A37 N6-methylase TrmN6 (COG4123; EC 2.1.1.223): A6C57_RS03295 (WP_310589189.1, 247 aa)
- TrmR, tRNA 5-hydroxyU34 O-methylase TrmR/YrrM (COG4122; EC 2.1.1.-): A6C57_RS06900 (WP_085411427.1, 193 aa), A6C57_RS11910 (WP_085412332.1, 213 aa), A6C57_RS17860 (WP_085413407.1, 259 aa)
- TruA, tRNA-U38,U39,U40 pseudouridine synthase TruA (COG0101; EC 5.4.99.12): A6C57_RS19085 (WP_085413695.1, 255 aa)
- TruB, tRNA-U55 pseudouridine synthase TruB (COG0130; EC 5.4.99.25): A6C57_RS24080 (WP_085414615.1, 237 aa)
Not found in this genome: MiaE (COG4445), TcdA (COG1179), Bud32 (COG3642), Pcc1 (COG2892), Trm11 (COG1041), QueC (COG0603), QueFC (COG0780), CCA1 (COG1746), Cgi121 (COG1617), Gcd14 (COG2519), Pus10 (COG1258), SEN2 (COG1676), Tan1 (COG1818), Thg1 (COG4021), TiaS (COG1571), TmcA (COG1444), TmcAL (COG1323), Trl1 (COG5324), Trm5 (COG2520), Trm7 (COG0293), TrmFO (COG1206), TrmJ (COG0565), Dcm (COG0270), CmoB (COG0500), TrmK (COG2384), TrmL (COG0219), TrmO (COG1720), TrmY (COG1901), Trm1 (COG1867), Trm10 (COG2419), Trm14 (COG0116), TruD (COG0585), Tyw1 (COG0731), Tyw3 (COG1590),  (COG2117)
